# Pantothenate and CoA biosynthesis - Tenacibaculum platacis
KEGG pathway tplt00770
Organism: Tenacibaculum platacis (Prokaryotes > Bacteria > Bacteroidota > Tenacibaculum)
The steps and any description are KEGG's general ones. This genome's genes are matched to them by orthology.
Only part of this genome's gene assignments is listed here.
Class: Metabolism > Metabolism of cofactors and vitamins

## Pantothenate biosynthesis, valine/L-aspartate => pantothenate (module M00119, partly present)
1) L-Valine <=> 3-Methyl-2-oxobutanoic acid. Reaction R01214.
2) 3-Methyl-2-oxobutanoic acid => 2-Dehydropantoate. 5,10-Methylenetetrahydrofolate + 3-Methyl-2-oxobutanoic acid + H2O <=> Tetrahydrofolate + 2-Dehydropantoate (R01226, EC 2.1.2.11). Catalysed by 3-methyl-2-oxobutanoate hydroxymethyltransferase: panB (T19A05C_2746).
3) 2-Dehydropantoate <=> (R)-Pantoate. Reaction R02472.
4) New starting compound: L-Aspartate => beta-Alanine. L-Aspartate <=> beta-Alanine + CO2 (R00489, EC 4.1.1.11). Catalysed by aspartate 1-decarboxylase: panD (T19A05C_2145).
5) (R)-Pantoate + beta-Alanine => Pantothenate. ATP + (R)-Pantoate + beta-Alanine <=> AMP + Diphosphate + Pantothenate (R02473, EC 6.3.2.1). Catalysed by pantoate--beta-alanine ligase: panC (T19A05C_2146).

## Further reactions
  Pantetheine 4'-phosphate <=> Dephospho-CoA. ATP + Pantetheine 4'-phosphate <=> Diphosphate + Dephospho-CoA (R03035, EC 2.7.7.3). Catalysed by pantetheine-phosphate adenylyltransferase: coaD (T19A05C_1085).
  Pantothenate => D-4'-Phosphopantothenate. ATP + Pantothenate <=> ADP + D-4'-Phosphopantothenate (R03018, EC 2.7.1.33). Catalysed by type III pantothenate kinase: coaX (T19A05C_3078).
  3-Aminopropanal => beta-Alanine. 3-Aminopropanal + NAD+ + H2O <=> beta-Alanine + NADH + H+ (R00904, EC 1.2.1.3). Catalysed by aldehyde dehydrogenase (NAD+): aldH (T19A05C_0090), aldH (T19A05C_1593).
  (S)-2-Acetolactate => (R)-2,3-Dihydroxy-3-methylbutanoate. (R)-2,3-Dihydroxy-3-methylbutanoate + NADP+ <=> (S)-2-Acetolactate + NADPH + H+ (R04439, EC 1.1.1.86). Catalysed by ketol-acid reductoisomerase: ilvC (T19A05C_1026).
  (R)-2,3-Dihydroxy-3-methylbutanoate => 3-Methyl-2-oxobutanoic acid. (R)-2,3-Dihydroxy-3-methylbutanoate <=> 3-Methyl-2-oxobutanoic acid + H2O (R04441, EC 4.2.1.9). Catalysed by dihydroxy-acid dehydratase: ilvD (T19A05C_1029).
  Pantetheine => Pantetheine 4'-phosphate. ATP + Pantetheine <=> ADP + Pantetheine 4'-phosphate (R02971, EC 2.7.1.33). Catalysed by type III pantothenate kinase: coaX.
  N-((R)-Pantothenoyl)-L-cysteine => (R)-4'-Phosphopantothenoyl-L-cysteine. ATP + N-((R)-Pantothenoyl)-L-cysteine <=> ADP + (R)-4'-Phosphopantothenoyl-L-cysteine (R04391, EC 2.7.1.33). Catalysed by type III pantothenate kinase: coaX.

## Modules complete in this genome
  Coenzyme A biosynthesis, pantothenate => CoA (M00120)
